Organism: Punica granatum
Source: MapMan bin assignment (PLAZA 5.0)

Component CPSF160/Yhh1 (1):
PGR142G2186

Phosphatase component Ssu72 (1):
PGR102G0744

Component CPSF100/Ydh1 (1):
PGR142G0288

Nuclease component CPSF73-I (1):
PGR042G3798

Nuclease component CPSF73-II (1):
PGR142G4413

Component CPSF30/Yth1 (1):
PGR031G1950

Component Fip1 (1):
PGR102G2779

Component Pfs2/FY (1):
PGR031G1802

Ubiquitin ligase component PQT3/MPE1 (1):
PGR042G3434

Component Symplekin/Pta1 (4):
PGR009G0002, PGR031G0226, PGR031G1745, PGR148G0003

MapMan bin: RNA processing > RNA 3'-end processing > mRNA polyadenylation > Cleavage and Polyadenylation Specificity Factor (CPSF) complex
Identifier: 16.3.1.2
Parent bin: RNA processing > RNA 3'-end processing > mRNA polyadenylation
Child terms with annotated genes: RNA processing > RNA 3'-end processing > mRNA polyadenylation > Cleavage and Polyadenylation Specificity Factor (CPSF) complex > component CPSF160/Yhh1 (1); RNA processing > RNA 3'-end processing > mRNA polyadenylation > Cleavage and Polyadenylation Specificity Factor (CPSF) complex > phosphatase component Ssu72 (1); RNA processing > RNA 3'-end processing > mRNA polyadenylation > Cleavage and Polyadenylation Specificity Factor (CPSF) complex > component CPSF100/Ydh1 (1); RNA processing > RNA 3'-end processing > mRNA polyadenylation > Cleavage and Polyadenylation Specificity Factor (CPSF) complex > nuclease component CPSF73-I (1); RNA processing > RNA 3'-end processing > mRNA polyadenylation > Cleavage and Polyadenylation Specificity Factor (CPSF) complex > nuclease component CPSF73-II (1); RNA processing > RNA 3'-end processing > mRNA polyadenylation > Cleavage and Polyadenylation Specificity Factor (CPSF) complex > component CPSF30/Yth1 (1); RNA processing > RNA 3'-end processing > mRNA polyadenylation > Cleavage and Polyadenylation Specificity Factor (CPSF) complex > component Fip1 (1); RNA processing > RNA 3'-end processing > mRNA polyadenylation > Cleavage and Polyadenylation Specificity Factor (CPSF) complex > component Pfs2/FY (1); RNA processing > RNA 3'-end processing > mRNA polyadenylation > Cleavage and Polyadenylation Specificity Factor (CPSF) complex > ubiquitin ligase component PQT3/MPE1 (1); RNA processing > RNA 3'-end processing > mRNA polyadenylation > Cleavage and Polyadenylation Specificity Factor (CPSF) complex > component Symplekin/Pta1 (4)
